# Photosynthesis > photophosphorylation > cytochrome b6/f complex > assembly > assembly factor (HCF222)

Organism: Trochodendron aralioides
Source: MapMan bin assignment (PLAZA 5.0)

Genes assigned to this bin (2):
- TAR371G1216
- TAR629G2042

Identifier: 1.1.2.9.4
Parent bin: Photosynthesis > photophosphorylation > cytochrome b6/f complex > assembly
